Polyketide sugar unit biosynthesis - Tsukamurella tyrosinosolvens
KEGG pathway tsm00523
Organism: Tsukamurella tyrosinosolvens (Prokaryotes > Bacteria > Actinomycetota > Tsukamurella)
Genes are placed on KEGG's reference pathway by orthology. The organism may not use every step.
Class: Metabolism > Metabolism of terpenoids and polyketides

dTDP-L-Rha biosynthesis, Glc-1P => dTDP-L-Rha (module M00793, complete in this genome)
(1) D-Glucose 1-phosphate => dTDP-glucose. dTTP + D-Glucose 1-phosphate <=> Diphosphate + dTDP-glucose (R02328, EC 2.7.7.24). Catalysed by glucose-1-phosphate thymidylyltransferase: ASU32_21530.
(2) dTDP-glucose => dTDP-4-oxo-6-deoxy-D-glucose. dTDP-glucose <=> dTDP-4-oxo-6-deoxy-D-glucose + H2O (R06513, EC 4.2.1.46). Catalysed by dTDP-glucose 4,6-dehydratase: ASU32_21550.
(3) dTDP-4-oxo-6-deoxy-D-glucose <=> dTDP-4-dehydro-beta-L-rhamnose (R06514, EC 5.1.3.13). Catalysed by dTDP-4-dehydrorhamnose 3,5-epimerase: ASU32_00745, ASU32_21525.
(4) dTDP-4-dehydro-beta-L-rhamnose => dTDP-L-rhamnose. dTDP-L-rhamnose + NADP+ <=> dTDP-4-dehydro-beta-L-rhamnose + NADPH + H+ (R02777, EC 1.1.1.133). Catalysed by dTDP-4-dehydrorhamnose reductase: ASU32_17770.

Compounds on the reference map, across all species
D-Glucose 1-phosphate; dTDP-4-dehydro-beta-L-rhamnose; dTDP-glucose; dTDP-6-deoxy-beta-L-talose; dTDP-L-rhamnose; dTDP-4-amino-4,6-dideoxy-D-glucose; dTDP-D-glucuronate; dTDP-3,4-dioxo-2,6-dideoxy-D-glucose; dTDP-D-fucose; dTDP-4-dimethylamino-4,6-dideoxy-5-C-methyl-D-allose; dTDP-4-oxo-5-C-methyl-L-rhamnose; dTDP-4-amino-4,6-dideoxy-5-C-methyl-D-allose; dTDP-4-oxo-6-deoxy-D-glucose; dTDP-3-oxo-6-deoxy-D-glucose; dTDP-3-oxo-4,6-dideoxy-D-glucose; dTDP-3-amino-3,4,6-trideoxy-D-glucose; dTDP-D-desosamine; dTDP-6-deoxy-D-allose; dTDP-3-methyl-4-oxo-2,6-dideoxy-L-allose; dTDP-L-mycarose; Maltol; dTDP-L-megosamine; dTDP-L-olivose; dTDP-L-oleandrose; dTDP-4-oxo-2,6-dideoxy-D-glucose; dTDP-3-amino-3,6-dideoxy-D-glucose; dTDP-4-oxo-6-deoxy-D-allose; dTDP-4-oxo-2,6-dideoxy-L-mannose; dTDP-4-oxo-2,6-dideoxy-D-allose; dTDP-D-mycaminose; dTDP-3-amino-2,3,6-trideoxy-4-keto-D-glucose; dTDP-5-dimethyl-L-lyxose; dTDP-3-oxo-2,6-dideoxy-D-glucose; dTDP-2,6-dideoxy-D-kanosamine; dTDP-D-angolosamine; dTDP-4-oxo-2,3,6-trideoxy-D-glucose; dTDP-4-amino-2,3,4,6-tetradeoxy-D-glucose; dTDP-D-forosamine; dTDP-3-methyl-4-oxo-2,6-dideoxy-D-glucose; dTDP-3-amino-3,6-dideoxy-alpha-D-galactopyranose; dTDP-3-dimethylamino-3,6-dideoxy-alpha-D-galactopyranose; dTDP-3-dehydro-6-deoxy-alpha-D-galactopyranose; dTDP-3-acetamido-3,6-dideoxy-alpha-D-galactopyranose; dTDP-alpha-D-fucofuranose; dTDP-3-O-methyl-4-oxo-2,6-dideoxy-L-mannose; dTDP-3-N,N-dimethylamino-2,3,6-trideoxy-4-keto-D-glucose; dTDP-3-N,N-dimethylamino-4-oxo-2,3,6-trideoxy-L-allose; dTDP-4-hydroxyamino-4,6-dideoxy-alpha-D-glucose; dTDP-4-deoxy-4-thio-alpha-D-digitoxose; dTDP-3-O-methyl-beta-L-rhamnose; dTDP-4-oxo-alpha-D-xylose; dTDP-4-oxo-2-deoxy-alpha-D-pentos-2-ene; dTDP-4-oxo-2-deoxy-beta-L-xylose; dTDP-4-amino-2,4-dideoxy-beta-L-xylose; dTDP-4-methylamino-2,4-dideoxy-beta-L-xylose; dTDP-4-ethylamino-3-O-methyl-2,4-dideoxy-L-threo-pentopyranose; dTDP-3-methyl-4-oxo-alpha-D-ribopyranose; dTDP-madurosamine

Modules complete in this genome
dTDP-L-Rha biosynthesis, Glc-1P => dTDP-L-Rha (M00793)

Related pathways
Novobiocin biosynthesis; Amino sugar and nucleotide sugar metabolism; Streptomycin biosynthesis; Biosynthesis of enediyne antibiotics
